Organism: Streptomyces lincolnensis. Proteins placed by automatic annotation (unreviewed entries).

Sub-pathway: L-ectoine from L-aspartate 4-semialdehyde
Step 1 of 3: diaminobutyrate--2-oxoglutarate transaminase (EC 2.6.1.76). Genes: SLINC_2133 (A0A1B1M7D1)
  L-2,4-diaminobutanoate + 2-oxoglutarate = L-aspartate 4-semialdehyde + L-glutamate [RHEA:11160]
Step 2 of 3: diaminobutyrate acetyltransferase (EC 2.3.1.178). Genes: ectA (SLINC_2132, A0A1B1M6V2)
  L-2,4-diaminobutanoate + acetyl-CoA = (2S)-4-acetamido-2-aminobutanoate + CoA + H(+) [RHEA:16901]
Step 3 of 3: ectoine synthase (EC 4.2.1.108). Genes: ectC (SLINC_2134, A0A1B1M6U4)
  (2S)-4-acetamido-2-aminobutanoate = L-ectoine + H2O [RHEA:17281]

Pathway: ectoine biosynthesis (amine and polyamine biosynthesis) in Streptomyces lincolnensis.
